Polyketide sugar unit biosynthesis - Hylemonella gracilis
KEGG pathway hgr00523
Organism: Hylemonella gracilis (Prokaryotes > Bacteria > Betaproteobacteria > Hylemonella)
Derived from the reference map by orthology, which does not show that the pathway is active here.
Class: Metabolism > Metabolism of terpenoids and polyketides

[dTDP-L-Rha biosynthesis, Glc-1P => dTDP-L-Rha (module M00793, complete in this genome)]
1. D-Glucose 1-phosphate => dTDP-glucose. dTTP + D-Glucose 1-phosphate <=> Diphosphate + dTDP-glucose (R02328, EC 2.7.7.24). Catalysed by glucose-1-phosphate thymidylyltransferase: rfbA (DW355_05995).
2. dTDP-glucose => dTDP-4-oxo-6-deoxy-D-glucose. dTDP-glucose <=> dTDP-4-oxo-6-deoxy-D-glucose + H2O (R06513, EC 4.2.1.46). Catalysed by dTDP-glucose 4,6-dehydratase: rfbB (DW355_05985), DW355_06055.
3. dTDP-4-oxo-6-deoxy-D-glucose <=> dTDP-4-dehydro-beta-L-rhamnose (R06514, EC 5.1.3.13). Catalysed by dTDP-4-dehydrorhamnose 3,5-epimerase: DW355_02100, rfbC (DW355_06000).
4. dTDP-4-dehydro-beta-L-rhamnose => dTDP-L-rhamnose. dTDP-L-rhamnose + NADP+ <=> dTDP-4-dehydro-beta-L-rhamnose + NADPH + H+ (R02777, EC 1.1.1.133). Catalysed by dTDP-4-dehydrorhamnose reductase: DW355_05990.

[Modules complete in this genome]
- dTDP-L-Rha biosynthesis, Glc-1P => dTDP-L-Rha (M00793)
